Spermidine biosynthesis in Acidiluteibacter ferrifornacis

Class: Amine and polyamine biosynthesis. Proteins placed by automatic annotation (unreviewed entries).

Sub-pathway: spermidine from putrescine
Step 1 of 1: spermidine synthase (EC 2.5.1.16). Genes: speE (GQN54_13950, A0A6N9NMZ2)
  S-adenosyl 3-(methylsulfanyl)propylamine + putrescine = S-methyl-5'-thioadenosine + spermidine + H(+) [RHEA:12721]
